Organism: Fusarium floridanum. Proteins placed by automatic annotation (unreviewed entries).

Sub-pathway: malonyl-CoA from acetyl-CoA
Step 1 of 1: biotin carboxylase (EC 6.3.4.14); acetyl-CoA carboxylase (EC 6.4.1.2). Genes: CEP51_010586 (A0A428RDY6)
  N(6)-biotinyl-L-lysyl-[protein] + hydrogencarbonate + ATP = N(6)-carboxybiotinyl-L-lysyl-[protein] + ADP + phosphate + H(+) [RHEA:13501]
  hydrogencarbonate + acetyl-CoA + ATP = malonyl-CoA + ADP + phosphate + H(+) [RHEA:11308]

Pathway: malonyl-CoA biosynthesis (lipid metabolism) in Fusarium floridanum.
